ZFHX4: predicted functional interactions
Reactome functional interaction network. Organism: Homo sapiens.

ZFHX4 has a predicted functional interaction (classifier score) with CHD3 (0.91), CIC (0.91), DPRX (0.93), ERG (0.91), FEV (0.91), FOXI1 (0.91), FOXJ2 (0.91), FOXL1 (0.91), FOXP1 (0.89), FOXP4 (0.94), FOXQ1 (0.91), GBX2 (0.89), GFI1B (0.89), GSC (0.91), ISX (0.93), KDM5B (0.89), KLF16 (0.89), LBX2 (0.89), MBTD1 (0.92), SP7 (0.93), TEAD1 (0.91), VSX1 (0.93), ZBTB4 (0.89), ZBTB7A (0.89), ZBTB7B (0.89), ZFHX3 (0.93), ZNF154 (0.89), ZNF157 (0.89), ZNF217 (0.89), ZNF22 (0.93), ZNF256 (0.89), ZNF263 (0.89), ZNF467 (0.89), ZNF484 (0.89), ZNF496 (0.89), ZNF521 (0.89), ZNF652 (0.89).